phosphatidylethanolamine biosynthesis II

Organism: Camellia sinensis
Source: TeaCyc enzyme list, placed on PMN pathways by enzyme name (computationally predicted pathway/genome database)

Reactions in order:
1. H+ + L-serine => ethanolamine + CO2 (EC 4.1.1; RXN-5641)
   no enzyme is linked to this step in the database
2. ethanolamine + ATP => H+ + O-phosphoethanolamine + ADP (EC 2.7.1.82; ETHANOLAMINE-KINASE-RXN)
   enzyme: ethanolamine kinase, encoded by CSS0041205, CSS0001810, CSS0001967, CSS0003288, CSS0028454, CSS0010774, CSS0050397, CSS0040252
3. H+ + O-phosphoethanolamine + CTP => CDP-ethanolamine + diphosphate (EC 2.7.7.14; 2.7.7.14-RXN)
   enzyme: ethanolamine-phosphate cytidylyltransferase, encoded by CSS0021313, CSS0013553
4. a 1,2-diacyl-sn-glycerol + CDP-ethanolamine => a phosphatidylethanolamine + CMP + H+ (EC 2.7.8.1; ETHANOLAMINEPHOSPHOTRANSFERASE-RXN)
   enzyme: 1,2-diacyl-sn-glycerol ethanolaminephosphotransferase, encoded by CSS0020278, CSS0044755, CSS0033249

Genes (13): CSS0041205, CSS0001810, CSS0001967, CSS0003288, CSS0028454, CSS0010774, CSS0050397, CSS0040252, CSS0021313, CSS0013553, CSS0020278, CSS0044755, CSS0033249

Identifier: PWY4FS-6
Synonyms: Kennedy pathway
Pathway class: Phosphatidylethanolamine Biosynthesis
Evidence in the reference record: computational

Summary (from the reference record of this pathway):
Phospholipids are the major structural components of biological membranes in plants, animals, and yeasts. In plants, phospholipids predominate extra-chloroplast membranes including the plasma membrane, mitochondria membrane, endoplasmic reticulum, and microsomal membrane, with phosphatidylcholine and phosphatidylethanolamine being the major constituents. Phospholipids are mostly synthesized in the endoplasmic reticulum membrane. Once synthesized, they are transported to other phospholipid containing membranes. There are at least three different pathways contribute to phosphatidylethanolamine biosynthesis, the decarboxylation pathway (phosphatidylserine and phosphatidylethanolamine biosynthesis I), the phosphoethanolamine transfer pathway (depicted here), and the base (head group) exchange reaction (a phosphatidylethanolamine + L-serine <=> a phosphatidylserine + ethanolamine). The phosphoethanolamine transfer pathway (this one) is believed to be the major pathway in phosphatidylserine biosynthesis.
